Organism: Kribbella rubisoli. Proteins placed by automatic annotation (unreviewed entries).

Sub-pathway: (S)-dihydroorotate from bicarbonate
Step 1 of 3: carbamoyl-phosphate synthase (glutamine-hydrolyzing) (EC 6.3.5.5); glutaminase (EC 3.5.1.2). Genes: carA (EV645_7740, A0A4Q7VYH7)
  hydrogencarbonate + L-glutamine + 2 ATP + H2O = carbamoyl phosphate + L-glutamate + 2 ADP + phosphate + 2 H(+) [RHEA:18633]
  L-glutamine + H2O = L-glutamate + NH4(+) [RHEA:15889]
Step 1 of 3: carbamoyl-phosphate synthase (glutamine-hydrolyzing) (EC 6.3.5.5); carbamoyl-phosphate synthase (ammonia) (EC 6.3.4.16). Genes: carB (EV645_7739, A0A4Q7VY14)
  hydrogencarbonate + L-glutamine + 2 ATP + H2O = carbamoyl phosphate + L-glutamate + 2 ADP + phosphate + 2 H(+) [RHEA:18633]
  hydrogencarbonate + NH4(+) + 2 ATP = carbamoyl phosphate + 2 ADP + phosphate + 2 H(+) [RHEA:18029]
Step 2 of 3: aspartate carbamoyltransferase (EC 2.1.3.2). Genes: pyrB (EV645_7743, A0A4Q7VYG3)
  carbamoyl phosphate + L-aspartate = N-carbamoyl-L-aspartate + phosphate + H(+) [RHEA:20013]
Step 3 of 3: dihydroorotase (EC 3.5.2.3). Genes: pyrC (EV645_7742, A0A4Q7VY28)
  (S)-dihydroorotate + H2O = N-carbamoyl-L-aspartate + H(+) [RHEA:24296]

Sub-pathway: orotate from (S)-dihydroorotate (quinone route)
Step 1 of 1: dihydroorotate dehydrogenase (quinone) (EC 1.3.5.2). Genes: pyrD (EV645_7738, A0A4Q7VY83)
  (S)-dihydroorotate + a quinone = orotate + a quinol [RHEA:30187]

Sub-pathway: UMP from orotate
Step 1 of 2: orotate phosphoribosyltransferase (EC 2.4.2.10). Genes: pyrE (EV645_8103, A0A4Q7VYZ8), pyrE (EV645_2408, A0A4Q7XAN3)
  orotidine 5'-phosphate + diphosphate = orotate + 5-phospho-alpha-D-ribose 1-diphosphate [RHEA:10380]
Step 2 of 2: orotidine-5'-phosphate decarboxylase (EC 4.1.1.23). Genes: pyrF (EV645_7737, A0A4Q7VY11)
  orotidine 5'-phosphate + H(+) = UMP + CO2 [RHEA:11596]

Pathway: UMP biosynthesis via de novo pathway (pyrimidine metabolism) in Kribbella rubisoli.
